Cellular respiration > oxidative phosphorylation > NADH dehydrogenase complex > non-core modules > beta subcomplex > component NDUFB9
Carpinus fangiana, MapMan bin assignment (PLAZA 5.0)

Identifier: 2.4.1.4.2.7
Parent bin: Cellular respiration > oxidative phosphorylation > NADH dehydrogenase complex > non-core modules > beta subcomplex

Genes assigned to this bin (1):
- Cfa005111
